1-deoxy-D-xylulose 5-phosphate biosynthesis in Granulicella arctica

Class: Metabolic intermediate biosynthesis. Proteins placed by automatic annotation (unreviewed entries).

Sub-pathway: 1-deoxy-D-xylulose 5-phosphate from D-glyceraldehyde 3-phosphate and pyruvate
Step 1 of 1: 1-deoxy-D-xylulose-5-phosphate synthase (EC 2.2.1.7). Genes: dxs (HDF17_003524, A0A7Y9TI47)
  D-glyceraldehyde 3-phosphate + pyruvate + H(+) = 1-deoxy-D-xylulose 5-phosphate + CO2 [RHEA:12605]
